Proline degradation in Cyclobacterium marinum DSM 745

Genome GCF_000222485.1 (Bacteroidota); 2 of 2 orthologous groups present.

- AdhE, Succinate-semialdehyde dehydrogenase (COG1012; EC 1.2.1.16): CYCMA_RS02360 (WP_041934523.1, 456 aa), CYCMA_RS05215 (WP_014019130.1, 545 aa), CYCMA_RS05705 (WP_014019226.1, 482 aa), CYCMA_RS19430 (WP_014021920.1, 508 aa), CYCMA_RS21830 (WP_014022404.1, 454 aa), CYCMA_RS23955 (WP_014022816.1, 492 aa), CYCMA_RS23975 (WP_014022820.1, 465 aa)
  (1) succinate semialdehyde + NADP(+) + H2O = succinate + NADPH + 2 H(+). (2) succinate semialdehyde + NAD(+) + H2O = succinate + NADH + 2 H(+)
- PutA, Proline dehydrogenase (COG0506; EC 1.5.5.2): CYCMA_RS13030 (WP_014020662.1, 396 aa)
  L-proline + a quinone = (S)-1-pyrroline-5-carboxylate + a quinol + H(+)
